Nicotinate and nicotinamide metabolism in Ferroplasma acidarmanus Fer1
Subsystem of KBase model GCF_000152265.2, a genome-scale metabolic model of Ferroplasma acidarmanus Fer1. It holds 10 reactions and 7 genes.
The model file names no subsystems; reactions are grouped by the subsystem or pathway that their identifiers have in BiGG, VMH, KEGG or MetaCyc, so a group may be only a fragment of its pathway.

- Phosphate + N-Ribosylnicotinamide <-> H+ + Nicotinamide + Ribose 1-phosphate in the cytosol. N-Ribosylnicotinamide:orthophosphate ribosyltransferase (EC 2.4.2.1), encoded by FACI_RS00960 and FACI_RS08705.
- H2O + Nicotinamide -> NH3 + Niacin in the cytosol. Nicotinamide amidohydrolase (EC 3.5.1.19, 3.5.1.4), encoded by FACI_RS09265.
- Phosphate + Nicotinate D-ribonucleoside <-> H+ + Niacin + Ribose 1-phosphate in the cytosol. Nicotinate D-ribonucleoside:orthophosphate ribosyltransferase (EC 2.4.2.1), encoded by FACI_RS00960 and FACI_RS08705.
- PPi + Nicotinate ribonucleotide <-> PRPP + Niacin in the cytosol. Nicotinate D-ribonucleotide:diphosphate phosphoribosyltransferase (EC 2.4.2.11), encoded by FACI_RS09270.
- H+ + PRPP + Quinolinate -> CO2 + PPi + Nicotinate ribonucleotide in the cytosol. Nicotinate-nucleotide:pyrophosphate phosphoribosyltransferase (carboxylating) (EC 2.4.2.19), no gene assigned.
- ATP + Nicotinate ribonucleotide -> PPi + Deamido-NAD in the cytosol. ATP:nicotinamide-nucleotide adenylyltransferase (EC 2.7.7.1, 2.7.7.18), no gene assigned.
- ATP + NH3 + Deamido-NAD -> NAD + PPi + AMP + 2 H+ in the cytosol. deamido-NAD+:ammonia ligase (AMP-forming) (EC 6.3.1.5, 6.3.5.1), encoded by FACI_RS08465.
- ATP + Nicotinamide ribonucleotide <-> NAD + PPi in the cytosol. ATP:nicotinamide-nucleotide adenylyltransferase (EC 2.7.7.1, 2.7.7.18), encoded by FACI_RS07425.
- ATP + NAD <-> NADP + ADP + H+ in the cytosol. ATP:NAD+ 2'-phosphotransferase (EC 2.7.1.23), encoded by FACI_RS06260.
- Glycerone-phosphate + Iminoaspartate -> 2 H2O + Phosphate + Quinolinate in the cytosol. glycerone phosphate:iminosuccinate alkyltransferase (cyclizing) (EC 2.5.1.72), no gene assigned.

Genes: FACI_RS09265, FACI_RS00960, FACI_RS08705, FACI_RS07425, FACI_RS09270, FACI_RS06260, FACI_RS08465